Fatty acid biosynthesis in Penicillium expansum

Class: Lipid metabolism. Proteins placed by automatic annotation (unreviewed entries).

Member: very-long-chain (3R)-3-hydroxyacyl-CoA dehydratase (EC 4.2.1.134). Genes: PEX2_064800 (A0A0A2IRL7)
  a very-long-chain (3R)-3-hydroxyacyl-CoA = a very-long-chain (2E)-enoyl-CoA + H2O [RHEA:45812]
Member: very-long-chain 3-oxoacyl-CoA reductase (EC 1.1.1.330). Genes: PEX2_011250 (A0A0A2I3C3)
  a very-long-chain (3R)-3-hydroxyacyl-CoA + NADP(+) = a very-long-chain 3-oxoacyl-CoA + NADPH + H(+) [RHEA:48680]
